Organism: Heterodermia speciosa. Proteins placed by automatic annotation (unreviewed entries).

Sub-pathway: (S)-3-hydroxy-3-methylglutaryl-CoA from 3-isovaleryl-CoA
Step 2 of 3: methylcrotonoyl-CoA carboxylase (EC 6.4.1.4). Genes: MCCC2 (HETSPECPRED_009604, A0A8H3EMU3)
  3-methylbut-2-enoyl-CoA + hydrogencarbonate + ATP = 3-methyl-(2E)-glutaconyl-CoA + ADP + phosphate + H(+) [RHEA:13589]

Pathway: L-leucine degradation (amino-acid degradation) in Heterodermia speciosa.
